Heme A biosynthesis in Alteraurantiacibacter buctensis

Class: Porphyrin-containing compound metabolism. Proteins placed by automatic annotation (unreviewed entries).

Sub-pathway: heme A from heme O
Step 1 of 1: heme a synthase (EC 1.17.99.9). Genes: ctaA (GRI99_02430, A0A844YWN9)
  Fe(II)-heme o + 2 A + H2O = Fe(II)-heme a + 2 AH2 [RHEA:63388]
